Pathway: Degradation of flavonoids - Pseudomonas taetrolens
KEGG pathway ptae00946
Organism: Pseudomonas taetrolens (Prokaryotes > Bacteria > other Gammaproteobacteria > Pseudomonas)
The steps and any description are KEGG's general ones. This genome's genes are matched to them by orthology.
Class: Metabolism > Biosynthesis of other secondary metabolites

Flavonoids are polyphenolic compounds with the C6-C3-C6 skeleton structure. Natural flavonoids, including their O-glycoside and C-glycoside forms, are synthesized as plant secondary metabolites and thus ubiquitously found in foods of plant origin. Because of the potential health benefits of dietary flavonoids, there has been much interest in characterizing the involvement of gut microbiome and identifying key metabolites and their interactions. For example, equol metabolized from soy products is known to have estrogenic activity.

Reactions
* Daidzin => Daidzein. Daidzin + H2O <=> Daidzein + beta-D-Glucose (R13051, EC 3.2.1.21). Catalysed by beta-glucosidase: bglX (NCTC10697_03258).
* Genistin => Genistein. Genistin + H2O <=> Genistein + beta-D-Glucose (R13052, EC 3.2.1.21). Catalysed by beta-glucosidase: bglX.
* Isoquercitrin => Quercetin. Isoquercitrin + H2O <=> Quercetin + beta-D-Glucose (R13065, EC 3.2.1.21). Catalysed by beta-glucosidase: bglX.
* Naringenin 7-O-beta-D-glucoside => Naringenin. Naringenin 7-O-beta-D-glucoside + H2O <=> Naringenin + beta-D-Glucose (R13081, EC 3.2.1.21). Catalysed by beta-glucosidase: bglX.
